Organism: Lactuca sativa
Source: MapMan bin assignment (PLAZA 5.0)

Genes assigned to this bin (2):
- Lsat_1_v5_gn_8_47580
- Lsat_1_v5_gn_4_12421

MapMan bin: Cellular respiration > oxidative phosphorylation > cytochrome c reductase complex > peptidase component MPP heterodimer > subunit beta
Identifier: 2.4.3.3.2
Parent bin: Cellular respiration > oxidative phosphorylation > cytochrome c reductase complex > peptidase component MPP heterodimer
